IMP biosynthesis via salvage pathway in Pseudoalteromonas rubra

Class: Purine metabolism. Proteins placed by automatic annotation (unreviewed entries).

Sub-pathway: IMP from inosine
Step 1 of 1: inosine kinase (EC 2.7.1.73). Genes: gsk (TW77_00640, A0A0F4R3R9)
  inosine + ATP = IMP + ADP + H(+) [RHEA:21140]
  guanosine + ATP = GMP + ADP + H(+) [RHEA:27710]
